# Protein homeostasis > protein quality control > ER Quality Control (ERQC) machinery > BiP chaperone system > nucleotide exchange factor (Sil1)

Organism: Cenchrus purpureus
Source: MapMan bin assignment (PLAZA 5.0)

Genes assigned to this bin (3):
- GWHGAORA008568
- GWHGAORA007594
- GWHGAORA048227

Identifier: 19.1.1.2.6
Parent bin: Protein homeostasis > protein quality control > ER Quality Control (ERQC) machinery > BiP chaperone system
